Organism: Devosia soli. Proteins placed by automatic annotation (unreviewed entries).

Sub-pathway: dTMP from thymine
Step 1 of 2: thymidine phosphorylase (EC 2.4.2.4); pyrimidine-nucleoside phosphorylase (EC 2.4.2.2). Genes: deoA (GGR20_003527, A0A7W6NCN9)
  thymidine + phosphate = 2-deoxy-alpha-D-ribose 1-phosphate + thymine [RHEA:16037]

Pathway: dTMP biosynthesis via salvage pathway (pyrimidine metabolism) in Devosia soli.
